Pentose phosphate pathway in Flavobacterium chungangense

Class: Carbohydrate degradation. Proteins placed by automatic annotation (unreviewed entries).

Sub-pathway: D-glyceraldehyde 3-phosphate and beta-D-fructose 6-phosphate from D-ribose 5-phosphate and D-xylulose 5-phosphate (non-oxidative stage)
Step 2 of 3: transaldolase (EC 2.2.1.2). Genes: tal (FLACHUCJ7_01156, A0A6V6YTZ3), tal (FLACHUCJ7_01662, A0A6V6YWU0), tal (FLACHUCJ7_03255, A0A6V6Z6A5)
  D-sedoheptulose 7-phosphate + D-glyceraldehyde 3-phosphate = D-erythrose 4-phosphate + beta-D-fructose 6-phosphate [RHEA:17053]
